L-cysteine biosynthesis in Microvirga thermotolerans

Class: Amino-acid biosynthesis. Proteins placed by automatic annotation (unreviewed entries).

Sub-pathway: L-cysteine from L-serine
Step 1 of 2: serine O-acetyltransferase (EC 2.3.1.30). Genes: cysE (GDR74_11830, A0A5P9JXK5)
  L-serine + acetyl-CoA = O-acetyl-L-serine + CoA [RHEA:24560]
